MapMan bin: Lipid metabolism > lipid degradation > fatty acid degradation > core beta-oxidation > acyl CoA oxidase (ACX)
Species: Punica granatum
Database: MapMan bin assignment (PLAZA 5.0)
Identifier: 5.7.3.2.1
Parent bin: Lipid metabolism > lipid degradation > fatty acid degradation > core beta-oxidation

Genes assigned to this bin (3):
- PGR031G1102
- PGR142G0739
- PGR102G0764
